A KEGG organism pathway
Organism: Sus scrofa (pig) (Eukaryotes > Animals > Mammals > Artiodactyla)
The steps and any description are KEGG's general ones. This genome's genes are matched to them by orthology.

Interactions and regulation (reference wiring, genes placed by orthology):
* Key: -> activation, -| inhibition, => induced expression, =| repressed expression, --- binding, -+- dissociation, ..> indirect effect, -/- lost interaction, ... state change.
* Calcium cation -> CASR
* CASR -> GNAI1/GNAI3/GNAI2; GNAQ/GNA11
* GNAI1/GNAI3/GNAI2 -| ADCY1 group (ADCY1, ADCY2, ADCY3, ADCY8, ADCY4, ADCY5, ADCY6, ADCY7, ADCY9)
* ADCY1 group -> 3',5'-Cyclic AMP
* GNAQ/GNA11 -> PLCB1 group (PLCB1, PLCB2, PLCB4, PLCB3)
* PLCB1 group -> D-myo-Inositol 1,4,5-trisphosphate
* D-myo-Inositol 1,4,5-trisphosphate -> ITPR1/ITPR2/ITPR3
* GCM2/GCM1 => PTH
* MAFB => PTH
* GATA3 => PTH
* SP1 => PTH
* FGF23 -> FGFR1
* FGFR1 --- KL
* Calcitriol -> VDR
* VDR =| PTH
* MAPK1/MAPK3 -> EGR1
* EGR1 =| PTH
* the complex of FGFR1 + KL -> MAPK1/MAPK3 (indirect effect)
* MAPK1/MAPK3 -> SGK1 (phosphorylation)
* MAPK1/MAPK3 -| CYP27B1 (indirect effect)
* MAPK1/MAPK3 -> CYP24A1 (indirect effect)
* SGK1 -> WNK3 group (WNK3, WNK4, WNK2, WNK1); NHERF1 (phosphorylation)
* WNK3 group -> TRPV5; STK39/OXSR1 (phosphorylation)
* STK39/OXSR1 -> SLC12A3 (phosphorylation)
* Calcium cation -> PRKCA/PRKCB/PRKCG
* PRKCA/PRKCB/PRKCG -> TRPV5; NHERF1 (phosphorylation)
* SLC34A3/SLC34A2/SLC34A1 --- NHERF1
* PTH -> PTH1R
* PTH1R -> ARRB2/ARRB1; GNAQ/GNA11; GNAS; GNA12/GNA13; GNAI1/GNAI3/GNAI2
* PLCB1 group -> Diacylglycerol
* Diacylglycerol -> PRKCA/PRKCB/PRKCG
* GNA12/GNA13 -> ARHGEF1/ARHGEF11/AKAP13
* ARHGEF1/ARHGEF11/AKAP13 -> RHOA
* RHOA -> PLD1/PLD2
* GNAS -> ADCY1 group
* 3',5'-Cyclic AMP -> PRKACB/PRKACA
* PRKACB/PRKACA -> CYP27B1 (indirect effect)
* PRKACB/PRKACA -| CYP24A1; MEF2A/MEF2C/MEF2D (indirect effect)
* PRKACB/PRKACA -> TRPV5; NHERF1; NACA; CREB1 group (CREB1, ATF2, CREB3L4, CREB3, CREB3L1, CREB3L2, CREB3L3, ATF4, CREB5, ATF6B); RUNX2 (phosphorylation)
* PRKACB/PRKACA => NR4A2 (indirect effect)
* NR4A2 => FGF23
* MEF2A/MEF2C/MEF2D => SOST
* RUNX2 => MMP13
* CREB1 group => TNFSF11; BCL2; CDKN1A; FOS
* ARRB2/ARRB1 -> ARAF/BRAF/RAF1
* ARAF/BRAF/RAF1 -> MAP2K1 (phosphorylation)
* MAP2K1 -> MAPK1/MAPK3 (phosphorylation)
* GNAI1/GNAI3/GNAI2 -> MMP14 group (MMP14, MMP15, MMP16, MMP17, MMP24, MMP25)
* MMP14 group -> HBEGF
* HBEGF -> EGFR
* EGFR -> MAPK1/MAPK3 (indirect effect)
* PTHLH -> PTH1R
* the complex of NACA + JUND => BGLAP; LRP6/LRP5
* FOS --- RUNX2

Genes:
* PLD1 (100519446): phospholipase D1 [K01115; EC 3.1.4.4]
* PLD2 (414900): phospholipase D2 [K01115; EC 3.1.4.4]
* BCL2 (100049703): apoptosis regulator Bcl-2 isoform X1 [K02161]
* PRKCA (397184): LOW QUALITY PROTEIN: protein kinase C alpha type [K02677; EC 2.7.11.13]
* LRP6 (100515777): LOW QUALITY PROTEIN: low-density lipoprotein receptor-related protein 6 [K03068]
* LRP5 (100524299): low-density lipoprotein receptor-related protein 5 isoform X1 [K03068]
* NACA (100154750): nascent polypeptide-associated complex subunit alpha [K03626]
* PRKACB (100623628): cAMP-dependent protein kinase catalytic subunit beta isoform X1 [K04345; EC 2.7.11.11]
* PRKACA (397652): cAMP-dependent protein kinase catalytic subunit alpha isoform X1 [K04345; EC 2.7.11.11]
* GNA12 (100525156): guanine nucleotide-binding protein subunit alpha-12 isoform X1 [K04346]
* EGFR (397070): epidermal growth factor receptor precursor [K04361; EC 2.7.10.1]
* FGFR1 (100153248): LOW QUALITY PROTEIN: fibroblast growth factor receptor 1 [K04362; EC 2.7.10.1]
* BRAF (100514612): serine/threonine-protein kinase B-raf isoform X6 [K04365; EC 2.7.11.1]
* RAF1 (100737448): RAF proto-oncogene serine/threonine-protein kinase isoform X1 [K04366; EC 2.7.11.1]
* MAP2K1 (100233191): dual specificity mitogen-activated protein kinase kinase 1 [K04368; EC 2.7.12.2]
* MAPK1 (100153927): mitogen-activated protein kinase 1 [K04371; EC 2.7.11.24]
* MAPK3 (445013): mitogen-activated protein kinase 3 [K04371; EC 2.7.11.24]
* ATF4 (100144302): cyclic AMP-dependent transcription factor ATF-4 [K04374]
* FOS (100144486): proto-oncogene c-Fos [K04379]
* ARRB2 (100170767): beta-arrestin-2 isoform X1 [K04439]
* ARRB1 (100521141): beta-arrestin-1 isoform X3 [K04439]
* JUND (110259314): LOW QUALITY PROTEIN: transcription factor jun-D [K04449]
* ATF2 (100513441): cyclic AMP-dependent transcription factor ATF-2 isoform X1 [K04450]
* MEF2C (733590): myocyte-specific enhancer factor 2C [K04454]
* RHOA (396849): transforming protein RhoA [K04513]
* PTH1R (397675): parathyroid hormone/parathyroid hormone-related peptide receptor precursor [K04585]
* CASR (100520980): extracellular calcium-sensing receptor precursor [K04612]
* GNAI1 (100144419): guanine nucleotide-binding protein G(i) subunit alpha-1 [K04630]
* GNAI3 (100144421): guanine nucleotide-binding protein G(k) subunit alpha [K04630]
* GNAI2 (397523): guanine nucleotide-binding protein G(i) subunit alpha-2 [K04630]
* GNAS (100049657): SCG6 (secretogranin VI) isoform SCG6 [K04632]
* GNAQ (654405): guanine nucleotide-binding protein G(q) subunit alpha [K04634]
* GNA11 (733588): guanine nucleotide-binding protein subunit alpha-11 [K04635]
* GNA13 (100522824): guanine nucleotide-binding protein subunit alpha-13 [K04639]
* SP1 (396575): transcription factor Sp1 isoform X1 [K04684]
* ITPR1 (397454): inositol 1,4,5-trisphosphate receptor type 1 isoform X1 [K04958]
* ITPR2 (100517279): inositol 1,4,5-trisphosphate receptor type 2 isoform X1 [K04959]
* ITPR3 (100155015): inositol 1,4,5-trisphosphate receptor type 3 isoform X1 [K04960]
* TRPV5 (100622162): transient receptor potential cation channel subfamily V member 5 isoform X1 [K04974]
* PTH (399502): parathyroid hormone precursor [K05261]
* TNFSF11 (100037976): tumor necrosis factor ligand superfamily member 11 [K05473]
* PLCB1 (100152679): 1-phosphatidylinositol 4,5-bisphosphate phosphodiesterase beta-1 isoform X1 [K05858; EC 3.1.4.11]
* PLCB2 (100157641): 1-phosphatidylinositol 4,5-bisphosphate phosphodiesterase beta-2 isoform X1 [K05858; EC 3.1.4.11]
* PLCB4 (100516581): 1-phosphatidylinositol 4,5-bisphosphate phosphodiesterase beta-4 isoform X1 [K05858; EC 3.1.4.11]
* PLCB3 (100525148): LOW QUALITY PROTEIN: 1-phosphatidylinositol 4,5-bisphosphate phosphodiesterase beta-3 [K05858; EC 3.1.4.11]
* CREB1 (100736562): cyclic AMP-responsive element-binding protein 1 isoform X1 [K05870]
* CREB1 (397449): cAMP responsive element binding protein 1 [K05870]
* CDKN1A (100152215): LOW QUALITY PROTEIN: cyclin-dependent kinase inhibitor 1 [K06625]
* CYP24A1 (397145): 1,25-dihydroxyvitamin D(3) 24-hydroxylase, mitochondrial [K07436; EC 1.14.15.16]
* CYP27B1 (397055): 25-hydroxyvitamin D-1 alpha hydroxylase, mitochondrial [K07438; EC 1.14.15.18]
* MMP14 (397471): matrix metalloproteinase-14 precursor [K07763; EC 3.4.24.80]
* MMP13 (397346): collagenase 3 isoform X1 [K07994; EC 3.4.24.-]
* MMP15 (100514105): matrix metalloproteinase-15 isoform X1 [K07995; EC 3.4.24.-]
* MMP16 (100153257): matrix metalloproteinase-16 [K07996; EC 3.4.24.-]
* MMP17 (100154230): matrix metalloproteinase-17 [K07997; EC 3.4.24.-]
* MMP24 (100627204): matrix metalloproteinase-24 [K08002; EC 3.4.24.-]
* MMP25 (100626072): matrix metalloproteinase-25 [K08003; EC 3.4.24.-]
* ADCY1 (100624934): adenylate cyclase type 1 [K08041; EC 4.6.1.1]
* ADCY2 (100517503): LOW QUALITY PROTEIN: adenylate cyclase type 2 [K08042; EC 4.6.1.1]
* ADCY3 (100514402): adenylate cyclase type 3 [K08043; EC 4.6.1.1]
* ADCY8 (100622999): adenylate cyclase type 8 isoform X1 [K08043, K08048; EC 4.6.1.1, 4.6.1.1]
* ADCY4 (100152067): adenylate cyclase type 4 [K08044; EC 4.6.1.1]
* ADCY5 (100155970): adenylate cyclase type 5 isoform X1 [K08045; EC 4.6.1.1]
* ADCY6 (100522613): LOW QUALITY PROTEIN: adenylate cyclase type 6 [K08046; EC 4.6.1.1]
* ADCY7 (100620994): adenylate cyclase type 7 isoform X1 [K08047; EC 4.6.1.1]
* ADCY9 (100625423): adenylate cyclase type 9 isoform X1 [K08049; EC 4.6.1.1]
* HBEGF (397564): proheparin-binding EGF-like growth factor precursor [K08523]
* RXRA (397306): retinoic acid receptor RXR-alpha isoform X1 [K08524]
* RXRB (100156801): retinoic acid receptor RXR-beta [K08525]
* RXRG (445465): retinoic acid receptor RXR-gamma [K08526]
* VDR (396628): vitamin D3 receptor [K08539]
* NR4A2 (100157120): nuclear receptor subfamily 4 group A member 2 [K08558]
* STK39 (100517614): STE20/SPS1-related proline-alanine-rich protein kinase [K08835; EC 2.7.11.1]
* OXSR1 (397618): serine/threonine-protein kinase OSR1 [K08835; EC 2.7.11.1]
* ARAF (397601): serine/threonine-protein kinase A-Raf [K08845; EC 2.7.11.1]
* WNK3 (100156408): serine/threonine-protein kinase WNK3 isoform X2 [K08867; EC 2.7.11.1]
* WNK4 (100520693): LOW QUALITY PROTEIN: serine/threonine-protein kinase WNK4 [K08867; EC 2.7.11.1]
* WNK2 (102157981): serine/threonine-protein kinase WNK2 isoform X1 [K08867; EC 2.7.11.1]
* WNK1 (406235): LOW QUALITY PROTEIN: serine/threonine-protein kinase WNK1 [K08867; EC 2.7.11.1]
* MAFB (100518227): transcription factor MafB [K09036]
* CREB5 (100515635): cyclic AMP-responsive element-binding protein 5 isoform X1 [K09047]
* CREB3L4 (100142688): cyclic AMP-responsive element-binding protein 3-like protein 4 [K09048]
* CREB3 (100142689): cyclic AMP-responsive element-binding protein 3 [K09048]
* CREB3L1 (100516663): cyclic AMP-responsive element-binding protein 3-like protein 1 [K09048]
* CREB3L2 (100520468): cyclic AMP-responsive element-binding protein 3-like protein 2 [K09048]
* CREB3L3 (100522979): cyclic AMP-responsive element-binding protein 3-like protein 3 isoform X1 [K09048]
* ATF6B (100144516): cyclic AMP-dependent transcription factor ATF-6 beta [K09049]
* EGR1 (100520726): early growth response protein 1 [K09203]
* MEF2A (100037273): myocyte-specific enhancer factor 2A isoform 2 [K09260]
* MEF2D (100156714): myocyte-specific enhancer factor 2D isoform X1 [K09262]
* RUNX2 (100737965): runt-related transcription factor 2 isoform X1 [K09278]
* ARHGEF1 (100518073): rho guanine nucleotide exchange factor 1 isoform X11 [K12330]
* ARHGEF11 (100157291): rho guanine nucleotide exchange factor 11 isoform X1 [K12331]
* PDE4B (100037941): cAMP-specific 3',5'-cyclic phosphodiesterase 4B isoform 2 [K13293; EC 3.1.4.53]
* PDE4D (100037967): cAMP-specific 3',5'-cyclic phosphodiesterase 4D isoform X14 [K13293; EC 3.1.4.53]
* PDE4C (100037970): cAMP-specific 3',5'-cyclic phosphodiesterase 4C isoform X1 [K13293; EC 3.1.4.53]
* PDE4A (396825): cAMP-specific 3',5'-cyclic phosphodiesterase 4A [K13293; EC 3.1.4.53]
* SGK1 (100625739): serine/threonine-protein kinase Sgk1 [K13302; EC 2.7.11.1]
* NHERF1 (100233201): Na(+)/H(+) exchange regulatory cofactor NHE-RF1 [K13365]
* SLC12A3 (110260927): solute carrier family 12 member 3 isoform X1 [K14426]
* SLC34A3 (641343): sodium-dependent phosphate transport protein 2C isoform X1 [K14683]
* SLC34A2 (641347): sodium-dependent phosphate transport protein 2B [K14683]
* SLC34A1 (733703): sodium-dependent phosphate transport protein 2A [K14683]
* KL (100519728): klotho [K14756; EC 3.2.1.31]
* AKAP13 (397631): A-kinase anchor protein 13 isoform X1 [K16529]
* SOST (100513306): sclerostin [K16834]
* GATA3 (733631): trans-acting T-cell-specific transcription factor GATA-3 [K17895]
* PRKCB (100522792): protein kinase C beta type isoform X1 [K19662; EC 2.7.11.13]
* PRKCG (100518074): protein kinase C gamma type isoform X3 [K19663; EC 2.7.11.13]
* GCM2 (100738494): chorion-specific transcription factor GCMb [K21598]
* GCM1 (414910): chorion-specific transcription factor GCMa isoform X1 [K21598]
* FGF23 (100155339): fibroblast growth factor 23 [K22428]
* PTHLH (396951): parathyroid hormone-related protein precursor [K22608]
* BGLAP (397530): osteocalcin [K22609]

Name of this pathway: Parathyroid hormone synthesis, secretion and action - Sus scrofa (pig)
KEGG pathway ssc04928
Class: Organismal Systems > Endocrine system

Parathyroid hormone (PTH) is a key regulator of calcium and phosphorus homeostasis. The principal regulators of PTH secretion are extracellular ionized calcium (Ca2+) and 1,25-dihydroxyvitamin D (1,25(OH)2D3). Under conditions of dietary Ca restriction, a decrement in serum Ca concentration induces release of PTH from the parathyroid gland. PTH acts on bone and kidney to stimulate bone turnover, increase the circulating levels of 1,25(OH)2D3 and calcium and inhibit the reabsorption of phosphate from the glomerular filtrate. This hormone exerts its actions via binding to the PTH/PTH-related peptide receptor (PTH1R). PTH1R primarily activates two sub-types of heterotrimeric Gproteins: Gs and Gq , which in turn regulate the activity of adenylyl cyclases and phospholipase C (PLC) that control the flow of cAMP/PKA and IP/PKC signaling cascades, respectively.
